# Nucleotide metabolism > purines

Organism: Fragaria vesca
Source: MapMan bin assignment (PLAZA 5.0)

Nucleotide metabolism > purines > ribonucleotide (RN) anabolism (15):
FvH4_5g11350 FvH4_5g19530 FvH4_5g36000 FvH4_7g07930 FvH4_7g08523 FvH4_1g24580 FvH4_7g07940 FvH4_1g25950 FvH4_1g23040 FvH4_5g23990 FvH4_5g12790 FvH4_5g04980 FvH4_7g04800 FvH4_2g02690 FvH4_7g05510

Nucleotide metabolism > purines > GMP biosynthesis (8):
FvH4_4g35780, FvH4_3g02490, FvH4_5g27720, FvH4_4g35720, FvH4_4g35730, FvH4_4g35700, FvH4_6g11200, FvH4_3g14430

Nucleotide metabolism > purines > salvage pathway (7):
FvH4_2g12860, FvH4_2g28940, FvH4_2g33240, FvH4_5g00190, FvH4_6g16080, FvH4_6g16090, FvH4_7g19110

Nucleotide metabolism > purines > phosphotransfers (8):
- FvH4_6g23440
- FvH4_4g14220
- FvH4_5g07870
- FvH4_5g31400
- FvH4_6g53130
- FvH4_1g01570
- FvH4_6g15070
- FvH4_7g20530

Nucleotide metabolism > purines > catabolism (13):
- FvH4_7g03231
- FvH4_4g02810
- FvH4_3g09410
- FvH4_3g12850
- FvH4_5g20981
- FvH4_7g08020
- FvH4_3g29000
- FvH4_6g03650
- FvH4_2g39770
- FvH4_5g20400
- FvH4_6g18360
- FvH4_1g00210
- FvH4_5g20980

Nucleotide metabolism > purines > extracellular ATP (11):
- FvH4_2g31710
- FvH4_3g03740
- FvH4_3g03750
- FvH4_4g16830
- FvH4_4g16850
- FvH4_4g31330
- FvH4_5g07290
- FvH4_5g10501
- FvH4_6g44380
- FvH4_7g02562
- FvH4_7g25660

Identifier: 6.1
Parent bin: Nucleotide metabolism
Child terms with annotated genes: Nucleotide metabolism > purines > ribonucleotide (RN) anabolism (15); Nucleotide metabolism > purines > GMP biosynthesis (8); Nucleotide metabolism > purines > salvage pathway (7); Nucleotide metabolism > purines > phosphotransfers (8); Nucleotide metabolism > purines > catabolism (13); Nucleotide metabolism > purines > extracellular ATP (11)
